coenzyme A biosynthesis I (prokaryotic)

Organism: Manihot esculenta
Source: CassavaCyc enzyme list, placed on PMN pathways by enzyme name (computationally predicted pathway/genome database)

Identifier: COA-PWY
Synonyms: CoA biosynthesis
Pathway class: Coenzyme A Biosynthesis
Linked pathways: (R)-4'-phosphopantothenate -> phosphopantothenate biosynthesis I; 3'-dephospho-CoA -> citrate lyase activation
Evidence in the reference record: experimental

Summary (from the reference record of this pathway):
General background: Coenzyme A (CoA) is a cofactor of ubiquitous occurrence in plants, bacteria and animals needed in a large number of enzymatic reactions central to intermediary metabolism, including the oxidation of fatty acids, carbohydrates, and amino acids. Coenzyme A is the common acyl carrier in prokaryotic and eukaryotic cells required for a multitude of reactions for both biosynthetic and degradative pathways amongst others forming derivatives that are key intermediates in energy metabolism [PMID 16415216]. The biosynthesis of CoA is of equal importance with regard to its recognition as a target for antibacterial drug discovery and to the association of human neurodegenerative disorder with mutations in pantothenate kinase [PMID 15893380]. About the pathway: The biosynthesis of CoA is carried out from pantothenate in five enzymatic steps. All of the enzymes involved have been recently identified in Arabidopsis thaliana and the metabolic sequence confirmed in vitro by combining the recombinant enzymes [PMID 12860978]. Pantothenate kinase, the enzyme catalyzing the first step, phosphorylates 4'-phosphopantothenate to 4'-phosphopantothenate followed by the addition of cysteine resulting in the formation of (R)-4'-phospho-N-pantothenoylcysteine (PPC). PPC is decarboxylated in the next reaction to 4'-phosphopantetheine and then in two successive reactions converted to CoA by the enzymatic action of 4'-phosphopantetheine adenylyltransferase and dephospho-CoA kinase [PMID 12860978] [PMID 12614618]. The reactions in the biosynthetic route towards CoA parallel the reaction sequence obtained in bacteria but differ regarding the functionality of the involved enzymes. In plants every step is catalyzed by single monofunctional enzymes, whereas in bacteria and mammals bifunctional enzymes are employed [PMID 16415216].

Steps:
1. (R)-4'-phosphopantothenate + L-cysteine + CTP => (R)-4'-phosphopantothenoyl-L-cysteine + diphosphate + CMP + H+ (EC 6.3.2.5; P-PANTOCYSLIG-RXN)
   enzyme: phosphopantothenoylcysteine synthetase, encoded by Manes.02G157700
2. H+ + (R)-4'-phosphopantothenoyl-L-cysteine => 4'-phosphopantetheine + CO2 (EC 4.1.1.36; P-PANTOCYSDECARB-RXN)
   enzyme: 4'-phosphopantothenoylcysteine decarboxylase, encoded by Manes.06G064700, Manes.06G064800, Manes.07G054622, Manes.14G106900
3. H+ + 4'-phosphopantetheine + ATP => 3'-dephospho-CoA + diphosphate (EC 2.7.7.3; PANTEPADENYLYLTRAN-RXN)
   enzyme: pantetheine-phosphate adenylyltransferase, encoded by Manes.06G064900, Manes.01G136850, Manes.02G095600
4. 3'-dephospho-CoA + ATP => coenzyme A + ADP + H+ (EC 2.7.1.24; DEPHOSPHOCOAKIN-RXN)
   enzyme: dephospho-CoA kinase, encoded by Manes.12G006300, Manes.13G006100

Genes (10): Manes.02G157700, Manes.06G064700, Manes.06G064800, Manes.07G054622, Manes.14G106900, Manes.06G064900, Manes.01G136850, Manes.02G095600, Manes.12G006300, Manes.13G006100
